MapMan bin: Protein modification > lipidation > glycophosphatidylinositol (GPI) anchor addition > GPI pre-assembly > phosphodiesterase (PIG-O)
Species: Cardamine hirsuta
Database: MapMan bin assignment (PLAZA 5.0)
Identifier: 18.3.4.1.8
Parent bin: Protein modification > lipidation > glycophosphatidylinositol (GPI) anchor addition > GPI pre-assembly

Genes assigned to this bin (1):
- CARHR195960
